Fatty acids biosynthesis in Alkalicella caledoniensis LB2

Genome GCF_014467015.1 (Clostridia); 13 of 15 orthologous groups present.

- AccA, Acetyl-CoA carboxylase alpha subunit (COG0825; EC 6.4.1.2): HYG86_RS13220 (WP_213166078.1, 315 aa)
  hydrogencarbonate + acetyl-CoA + ATP = malonyl-CoA + ADP + phosphate + H(+)
- AccB, Biotin carboxyl carrier protein (COG0511): HYG86_RS13205 (WP_213166075.1, 159 aa)
- AccD, Acetyl-CoA carboxylase beta subunit (COG0777; EC 6.4.1.2): HYG86_RS13215 (WP_213166077.1, 287 aa)
  hydrogencarbonate + acetyl-CoA + ATP = malonyl-CoA + ADP + phosphate + H(+)
- FabD, Malonyl CoA-acyl carrier protein transacylase (COG0331; EC 2.3.1.39): HYG86_RS13185 (WP_213166071.1, 316 aa)
  holo-[ACP] + malonyl-CoA = malonyl-[ACP] + CoA
- FabH, 3-oxoacyl-[acyl-carrier-protein] synthase III (COG0332; EC 2.3.1.41;EC 2.3.1.180): HYG86_RS03385 (WP_213167542.1, 327 aa), HYG86_RS03395 (WP_213167544.1, 341 aa), HYG86_RS03435 (WP_213167552.1, 344 aa), HYG86_RS10745 (WP_213165573.1, 513 aa), HYG86_RS13175 (WP_213166069.1, 326 aa)
  a fatty acyl-[ACP] + malonyl-[ACP] + H(+) = a 3-oxoacyl-[ACP] + holo-[ACP] + CO2; malonyl-[ACP] + acetyl-CoA + H(+) = 3-oxobutanoyl-[ACP] + CO2 + CoA
- FabG, 3-oxoacyl-[acyl-carrier-protein] reductase (COG1028; EC 1.1.1.100): HYG86_RS11220 (WP_213165658.1, 247 aa), HYG86_RS13190 (WP_213166072.1, 247 aa)
  a (3R)-hydroxyacyl-[ACP] + NADP(+) = a 3-oxoacyl-[ACP] + NADPH + H(+)
- FabA, 3-hydroxymyristoyl/3-hydroxydecanoyl-[acyl carrier protein] dehydratase (COG0764; EC 4.2.1.59): HYG86_RS13200 (WP_213166074.1, 149 aa)
  a (3R)-hydroxyacyl-[ACP] = a (2E)-enoyl-[ACP] + H2O
- FabB, 3-oxoacyl-[acyl-carrier-protein] synthase (COG0304; EC 2.3.1.41): HYG86_RS13195 (WP_213166073.1, 413 aa)
  a fatty acyl-[ACP] + malonyl-[ACP] + H(+) = a 3-oxoacyl-[ACP] + holo-[ACP] + CO2
- PaaJ, Acetyl-CoA acetyltransferase (COG0183; EC 2.3.1.9): HYG86_RS03465 (WP_213167557.1, 392 aa), HYG86_RS13885 (WP_213166182.1, 393 aa)
  2 acetyl-CoA = acetoacetyl-CoA + CoA
- FadB, 3-hydroxyacyl-CoA dehydrogenase (COG1250; EC 1.1.1.35): HYG86_RS03470 (WP_213167558.1, 279 aa)
  a (3S)-3-hydroxyacyl-CoA + NAD(+) = a 3-oxoacyl-CoA + NADH + H(+)
- CaiD, Enoyl-CoA hydratase/carnithine racemase (COG1024; EC 4.2.1.17;EC 4.2.1.149): HYG86_RS03475 (WP_213167559.1, 258 aa)
  (1) a 4-saturated-(3S)-3-hydroxyacyl-CoA = a (3E)-enoyl-CoA + H2O. (2) a (3S)-3-hydroxyacyl-CoA = a (2E)-enoyl-CoA + H2O; (R)-carnitinyl-CoA = crotonobetainyl-CoA + H2O
- CaiA, Acyl-CoA dehydrogenase (COG1960; EC 1.3.99.-): HYG86_RS03460 (WP_213167556.1, 379 aa)
- AcpP, Acyl carrier protein (COG0236): HYG86_RS17135 (WP_213166767.1, 77 aa)
Not found in this genome: AccC (COG0439), FabI (COG0623)
